Galactose metabolism in Eragrostis curvula

Class: Carbohydrate metabolism. Proteins placed by automatic annotation (unreviewed entries).

Member: UDP-glucose 4-epimerase (EC 5.1.3.2). Genes: EJB05_42263 (A0A5J9TCA7)
  UDP-alpha-D-glucose = UDP-alpha-D-galactose [RHEA:22168]
